Organism: Zea mays
Source: MapMan bin assignment (MapMan store resource 537)

Genes assigned to this bin (3):
- AKHSDH1 (Bifunctional aspartokinase/homoserine dehydrogenase 1, chloroplastic)
- LOC100280067 (uncharacterized LOC100280067)
- LOC542708 (aspartate kinase homoserine dehydrogenase 2)

MapMan bin: Amino acid metabolism > aspartate group amino acid biosynthesis > aspartate-derived amino acids > bifunctional homoserine dehydrogenase and aspartate kinase
Identifier: 4.2.2.4
Parent bin: Amino acid metabolism > aspartate group amino acid biosynthesis > aspartate-derived amino acids
